Organism: Aquipseudomonas guryensis. Proteins placed by automatic annotation (unreviewed entries).

Sub-pathway: CO(2) and NH(3) from urea (urease route)
Step 1 of 1: urease (EC 3.5.1.5). Genes: ureA (H3H45_13350, A0A7W4DCU7), ureB (H3H45_13360, A0A7W4DCY4), ureC (H3H45_13365, A0A7W4DDF3)
  urea + 2 H2O + H(+) = hydrogencarbonate + 2 NH4(+) [RHEA:20557]

Pathway: urea degradation (nitrogen metabolism) in Aquipseudomonas guryensis.
